Nucleotide Salvage Pathway in Anaplasma phagocytophilum str HZ
Subsystem of EMBL GEMs Anaplasma phagocytophilum str HZ, a genome-scale metabolic model of Anaplasma phagocytophilum str HZ. It holds 47 reactions and 18 genes.
The model file names no subsystems; reactions are grouped by the subsystem or pathway that their identifiers have in BiGG, VMH, KEGG or MetaCyc, so a group may be only a fragment of its pathway.

- AMP + ATP <-> 2 ADP in the cytosol. Adenylate kinase (EC 2.7.4.3), encoded by WP_011450435.1.
- AMP + GTP <-> ADP + GDP in the cytosol. Adentylate kinase (GTP) (EC 2.7.4.4), encoded by WP_011450435.1.
- AMP + ITP <-> ADP + IDP in the cytosol. Adentylate kinase (ITP), encoded by WP_011450435.1.
- Adenine + 5-Phospho-alpha-D-ribose 1-diphosphate -> AMP + Diphosphate in the cytosol. Adenine phosphoribosyltransferase (EC 2.4.2.8), no gene assigned.
- Cytosine + H+ + H2O -> Ammonium + Uracil in the cytosol. Cytosine deaminase (EC 3.5.4.1), encoded by WP_021799011.1.
- Deoxyuridine + Phosphate <-> 2-Deoxy-D-ribose 1-phosphate + Uracil in the cytosol. Deoxyuridine phosphorylase (EC 2.4.2.4), no gene assigned.
- Deoxyguanosine + Phosphate <-> 2-Deoxy-D-ribose 1-phosphate + Guanine in the cytosol. Purine-nucleoside phosphorylase (Deoxyguanosine) (EC 2.4.2.4), no gene assigned.
- Phosphate + Thymidine <-> 2-Deoxy-D-ribose 1-phosphate + Thymine in the cytosol. Thymidine phosphorylase (EC 2.4.2.4), no gene assigned.
- Guanosine + Phosphate <-> Guanine + Alpha-D-Ribose 1-phosphate in the cytosol. Purine-nucleoside phosphorylase (Guanosine) (EC 2.4.2.15), no gene assigned.
- Inosine + Phosphate <-> Hypoxanthine + Alpha-D-Ribose 1-phosphate in the cytosol. Purine-nucleoside phosphorylase (Inosine) (EC 2.4.2.15), no gene assigned.
- ATP + CMP <-> ADP + CDP in the cytosol. Cytidylate kinase (CMP) (EC 2.7.4.25), encoded by WP_011450265.1 or WP_011450411.1.
- ATP + CDP <-> ADP + CTP in the cytosol. Nucleoside-diphosphate kinase (ATP:CDP) (EC 2.7.4.6), encoded by WP_011451255.1.
- CDP + Reduced thioredoxin -> DCDP + H2O + Oxidized thioredoxin in the cytosol. Ribonucleoside-diphosphate reductase (CDP) (EC 1.17.4.1), encoded by WP_011450237.1 or (WP_011450673.1 and WP_021799013.1).
- ATP + DCMP <-> ADP + DCDP in the cytosol. Cytidylate kinase (dCMP) (EC 2.7.4.25), encoded by WP_011450265.1 or WP_011450411.1.
- ATP + DCDP <-> ADP + DCTP in the cytosol. Nucleoside-diphosphate kinase (ATP:dCDP) (EC 2.7.4.6), encoded by WP_011451255.1.
- DCTP + H+ + H2O -> DUTP + Ammonium in the cytosol. DCTP deaminase (EC 3.5.4.13), encoded by WP_011450283.1.
- DUTP + H2O -> DUMP + H+ + Diphosphate in the cytosol. DUTP diphosphatase (EC 3.6.1.23), encoded by WP_011450508.1.
- ATP + DUMP <-> ADP + DUDP in the cytosol. Uridylate kinase (dUMP) (EC 2.7.4.9), encoded by WP_011450265.1 or WP_020848756.1.
- ATP + DUDP <-> ADP + DUTP in the cytosol. Nucleoside-diphosphate kinase (ATP:dUDP) (EC 2.7.4.6), encoded by WP_011451255.1.
- DCTP + H2O -> DCMP + H+ + Diphosphate in the cytosol. Nucleoside triphosphate pyrophosphorylase (dctp) (EC 3.6.1.65), no gene assigned.
- DCMP + H2O -> Deoxycytidine + Phosphate in the cytosol. 5'-nucleotidase (dCMP) (EC 3.1.3.89), encoded by WP_020848895.1.
- ATP + DAMP <-> ADP + DADP in the cytosol. Deoxyadenylate kinase (EC 2.7.4.3), encoded by WP_011450435.1 or WP_011451254.1.
- ATP + DADP <-> ADP + DATP in the cytosol. Nucleoside-diphosphate kinase (ATP:dADP) (EC 2.7.4.6), encoded by WP_011451255.1.
- ATP + DGMP <-> ADP + DGDP in the cytosol. Deoxyguanylate kinase (dGMP:ATP) (EC 2.7.4.8), encoded by WP_044104056.1.
- ATP + DGDP <-> ADP + DGTP in the cytosol. Nucleoside-diphosphate kinase (ATP:dGDP) (EC 2.7.4.6), encoded by WP_011451255.1.
- 2 GTP -> 2 Diphosphate + Cyclic diguanosine monophosphate in the cytosol. Diguanylate cyclase, encoded by WP_011450664.1 or WP_044108156.1.
- ATP + DTMP <-> ADP + DTDP in the cytosol. DTMP kinase (EC 2.7.4.9), encoded by WP_011450247.1.
- ATP + DTDP <-> ADP + DTTP in the cytosol. Nucleoside-diphosphate kinase (ATP:dTDP) (EC 2.7.4.6), encoded by WP_011451255.1.
- ATP + Deoxyuridine -> ADP + DUMP + H+ in the cytosol. Deoxyuridine kinase (ATP:Deoxyuridine) (EC 2.7.1.21), no gene assigned.
- ATP + Guanosine -> ADP + GMP + H+ in the cytosol. Guanosine kinase (EC 2.7.1.73), no gene assigned.
- ATP + GMP <-> ADP + GDP in the cytosol. Guanylate kinase (GMP:ATP) (EC 2.7.4.8), encoded by WP_044104056.1.
- H2O + 5-Phosphoguanylyl(3->5)guanosine -> 2 GMP + H+ in the cytosol. Linear diguanylate phosphodiesterase, no gene assigned.
- ATP + GDP <-> ADP + GTP in the cytosol. Nucleoside-diphosphate kinase (ATP:GDP) (EC 2.7.4.6), encoded by WP_011451255.1.
- ATP + UDP <-> ADP + UTP in the cytosol. Nucleoside-diphosphate kinase (ATP:UDP) (EC 2.7.4.6), encoded by WP_011451255.1.
- ATP + H+ + Nicotinate D-ribonucleotide <-> Deamino-NAD+ + Diphosphate in the cytosol. Nicotinate-nucleotide adenylyltransferase (EC 2.7.7.18), encoded by WP_080502903.1.
- H2O + Xanthosine 5'-phosphate -> Phosphate + Xanthosine in the cytosol. 5'-nucleotidase (XMP) (EC 3.1.3.5), encoded by WP_020848895.1.
- H2O + IMP -> Inosine + Phosphate in the cytosol. 5'-nucleotidase (IMP) (EC 3.1.3.5), encoded by WP_020848895.1.
- DIMP + H2O -> Deoxyinosine + Phosphate in the cytosol. 5'-nucleotidase (dIMP), encoded by WP_020848895.1.
- CMP + H2O -> Cytidine + Phosphate in the cytosol. 5'-nucleotidase (CMP) (EC 3.1.3.91), encoded by WP_020848895.1.
- DTMP + H2O -> Phosphate + Thymidine in the cytosol. 5'-nucleotidase (dTMP) (EC 3.1.3.89), encoded by WP_020848895.1.
- AMP + H2O -> Adenosine + Phosphate in the cytosol. 5'-nucleotidase (AMP) (EC 3.1.3.5), encoded by WP_020848895.1.
- Adenosine + ATP -> ADP + AMP + H+ in the cytosol. Adenosine kinase (EC 2.7.1.74), encoded by WP_011450435.1.
- DGMP + H2O -> Deoxyguanosine + Phosphate in the cytosol. 5'-nucleotidase (dGMP) (EC 3.1.3.89), encoded by WP_020848895.1.
- ADP + Reduced thioredoxin -> DADP + H2O + Oxidized thioredoxin in the cytosol. Ribonucleoside-diphosphate reductase (ADP) (EC 1.17.4.1), encoded by WP_011450237.1 or (WP_011450673.1 and WP_021799013.1).
- GDP + Reduced thioredoxin -> DGDP + H2O + Oxidized thioredoxin in the cytosol. Ribonucleoside-diphosphate reductase (GDP) (EC 1.17.4.1), encoded by WP_011450237.1 or (WP_011450673.1 and WP_021799013.1).
- Reduced thioredoxin + UDP -> DUDP + H2O + Oxidized thioredoxin in the cytosol. Ribonucleoside-diphosphate reductase (UDP) (EC 1.17.4.1), encoded by WP_011450237.1 or (WP_011450673.1 and WP_021799013.1).
- ATP + UMP <-> ADP + UDP in the cytosol. UMP kinase (EC 2.7.4.4), encoded by WP_011450265.1 or WP_011450411.1 or WP_020848756.1.

Genes: WP_011450435.1, WP_021799011.1, WP_011450265.1, WP_011450411.1, WP_011451254.1, WP_011450283.1, WP_044104056.1, WP_011450664.1, WP_044108156.1, WP_011450247.1, WP_011450508.1, WP_011451255.1, WP_080502903.1, WP_020848895.1, WP_011450237.1, WP_011450673.1, WP_021799013.1, WP_020848756.1